DNA replication - Qipengyuania flava
KEGG pathway efv03030
Organism: Qipengyuania flava (Prokaryotes > Bacteria > Alphaproteobacteria > Qipengyuania)
The steps and any description are KEGG's general ones. This genome's genes are matched to them by orthology.
Class: Genetic Information Processing > Replication and repair

Genes
  dnaQ (CHH26_01045): DNA polymerase III subunit epsilon [K02342; EC 2.7.7.7]
  CHH26_14435: DNA polymerase III subunit epsilon [K02342; EC 2.7.7.7]
  CHH26_03850: 3'-5' exonuclease [K02342; EC 2.7.7.7]
  CHH26_09845: hypothetical protein [K02342; EC 2.7.7.7]
  CHH26_00695: hypothetical protein [K02342; EC 2.7.7.7]
  CHH26_07525: DNA polymerase III subunit alpha [K02337; EC 2.7.7.7]
  CHH26_10755: DNA polymerase III subunit gamma/tau [K02343; EC 2.7.7.7]
  CHH26_08215: DNA polymerase III subunit delta' [K02341; EC 2.7.7.7]
  CHH26_00370: DNA polymerase III subunit delta [K02340; EC 2.7.7.7]
  CHH26_05435: DNA polymerase III subunit chi [K02339; EC 2.7.7.7]
  CHH26_07210: DNA polymerase III subunit beta [K02338; EC 2.7.7.7]
  CHH26_14790: replicative DNA helicase [K02314; EC 5.6.2.3]
  CHH26_08740: DNA primase [K02316; EC 2.7.7.101]
  CHH26_04385: single-stranded DNA-binding protein [K03111]
  CHH26_12465: ribonuclease HI [K03469; EC 3.1.26.4]
  CHH26_11800: ribonuclease HII [K03470; EC 3.1.26.4]
  CHH26_02280: DNA polymerase I [K02335; EC 2.7.7.7]
  CHH26_07315: DNA ligase (NAD(+)) LigA [K01972; EC 6.5.1.2]
